Organism: Magnolia biondii
Source: MapMan bin assignment (PLAZA 5.0)

Type-I flavone synthase (1):
MBI04_g09602_MAGBIO

MapMan bin: Secondary metabolism > phenolics > flavonoid biosynthesis > flavones
Identifier: 9.2.2.4
Parent bin: Secondary metabolism > phenolics > flavonoid biosynthesis
Child terms with annotated genes: Secondary metabolism > phenolics > flavonoid biosynthesis > flavones > type-I flavone synthase (1)
